DTTP biosynthesis in Microbulbifer donghaiensis

Class: Pyrimidine metabolism. Proteins placed by automatic annotation (unreviewed entries).

Member: thymidylate synthase (EC 2.1.1.45). Genes: thyA (SAMN04487965_2805, A0A1M5F647)
  dUMP + (6R)-5,10-methylene-5,6,7,8-tetrahydrofolate = 7,8-dihydrofolate + dTMP [RHEA:12104]
